Organism: Pontibacter arcticus. Proteins placed by automatic annotation (unreviewed entries).

Sub-pathway: adenosylcobalamin from cob(II)yrinate a,c-diamide
Step 2 of 7: corrinoid adenosyltransferase (EC 2.5.1.17). Genes: DP923_00750 (A0A364RH45)
  2 cob(II)alamin + reduced [electron-transfer flavoprotein] + 2 ATP = 2 adenosylcob(III)alamin + 2 triphosphate + oxidized [electron-transfer flavoprotein] + 3 H(+) [RHEA:28671]
  2 cob(II)yrinate a,c diamide + reduced [electron-transfer flavoprotein] + 2 ATP = 2 adenosylcob(III)yrinate a,c-diamide + 2 triphosphate + oxidized [electron-transfer flavoprotein] + 3 H(+) [RHEA:11528]

Pathway: adenosylcobalamin biosynthesis (cofactor biosynthesis) in Pontibacter arcticus.
